Organism: Desulfobotulus mexicanus. Proteins placed by automatic annotation (unreviewed entries).

Sub-pathway: GDP-L-fucose from GDP-alpha-D-mannose
Step 2 of 2: GDP-L-fucose synthase (EC 1.1.1.271). Genes: fcl (FIM25_00925, A0A5Q4VEN0), fcl (FIM25_16510, A0A5S5MBT2)
  GDP-beta-L-fucose + NADP(+) = GDP-4-dehydro-alpha-D-rhamnose + NADPH + H(+) [RHEA:18885]

Pathway: GDP-L-fucose biosynthesis via de novo pathway (nucleotide-sugar biosynthesis) in Desulfobotulus mexicanus.
